Organism: Roseovarius mucosus SMR3, genome GCF_002080415.1 (Alphaproteobacteria); 14 of 16 orthologous groups of one pathway present.

- GltA, Citrate synthase (COG0372; EC 2.3.3.16): ROSMUCSMR3_RS02680 (WP_008283179.1, 431 aa)
  oxaloacetate + acetyl-CoA + H2O = citrate + CoA + H(+)
- AcnA, Aconitase A (COG1048; EC 4.2.1.3): ROSMUCSMR3_RS03900 (WP_081506521.1, 916 aa)
  citrate = D-threo-isocitrate
- IcdM, Isocitrate dehydrogenase (COG2838; EC 1.1.1.42): ROSMUCSMR3_RS08595 (WP_081507059.1, 734 aa)
  D-threo-isocitrate + NADP(+) = 2-oxoglutarate + CO2 + NADPH
- LeuB, Isocitrate dehydrogenase (COG0473; EC 1.1.1.42): ROSMUCSMR3_RS06295 (WP_081506785.1, 368 aa)
  D-threo-isocitrate + NADP(+) = 2-oxoglutarate + CO2 + NADPH
- SucA, 2-oxoglutarate dehydrogenase complex, dehydrogenase (E1) component (COG0567; EC 1.2.4.2): ROSMUCSMR3_RS12400 (WP_081507493.1, 986 aa)
  N(6)-[(R)-lipoyl]-L-lysyl-[protein] + 2-oxoglutarate + H(+) = N(6)-[(R)-S(8)-succinyldihydrolipoyl]-L-lysyl-[protein] + CO2
- SucD, Succinyl-CoA synthetase, alpha subunit (COG0074; EC 6.2.1.5): ROSMUCSMR3_RS05035 (WP_008279485.1, 293 aa), ROSMUCSMR3_RS05050 (WP_081506639.1, 299 aa), ROSMUCSMR3_RS17035 (WP_198385547.1, 293 aa)
  succinate + ATP + CoA = succinyl-CoA + ADP + phosphate
- SucC, Succinyl-CoA synthetase, beta subunit (COG0045; EC 6.2.1.5): ROSMUCSMR3_RS05030 (WP_008280506.1, 397 aa), ROSMUCSMR3_RS05045 (WP_081506638.1, 391 aa), ROSMUCSMR3_RS12390 (WP_081507492.1, 397 aa), ROSMUCSMR3_RS17040 (WP_008280156.1, 396 aa)
  succinate + ATP + CoA = succinyl-CoA + ADP + phosphate
- SdhA, Succinate dehydrogenase, flavoprotein subunit (COG1053; EC 1.3.5.1): ROSMUCSMR3_RS11560 (WP_081507404.1, 600 aa)
  a quinone + succinate = fumarate + a quinol
- SdhB/FrdB, Succinate dehydrogenase, Fe-S protein subunit (COG0479; EC 1.3.5.1): ROSMUCSMR3_RS10125 (WP_081507235.1, 238 aa), ROSMUCSMR3_RS11575 (WP_008279657.1, 259 aa)
  a quinone + succinate = fumarate + a quinol
- TtdA, Fumarate hydratase class I, N-terminal domain (COG1951; EC 4.2.1.2): ROSMUCSMR3_RS10105 (WP_081507231.1, 319 aa)
  (S)-malate = fumarate + H2O
- FumA, Fumarate hydratase class I, C-terminal domain (COG1838; EC 4.2.1.2): ROSMUCSMR3_RS10100 (WP_081507230.1, 223 aa)
  (S)-malate = fumarate + H2O
- FumC, Fumarase hydratase, class II (COG0114; EC 4.2.1.2): ROSMUCSMR3_RS00345 (WP_008280830.1, 463 aa)
  (S)-malate = fumarate + H2O
- Mdh, Malate dehydrogenase (COG0039; EC 1.1.1.37): ROSMUCSMR3_RS12385 (WP_081507491.1, 320 aa)
  (S)-malate + NAD(+) = oxaloacetate + NADH + H(+)
- AllD, Malate dehydrogenase (COG2055; EC 1.1.1.37): ROSMUCSMR3_RS16620 (WP_008280080.1, 325 aa), ROSMUCSMR3_RS18560 (WP_081508326.1, 345 aa)
  (S)-malate + NAD(+) = oxaloacetate + NADH + H(+)
Not found in this genome: AcnB (COG1049), Icd (COG0538)

Pathway or system: TCA cycle.
